# Carbon fixation in photosynthetic organisms - Halobacterium hubeiense
KEGG pathway hhb00710
Organism: Halobacterium hubeiense (Prokaryotes > Archaea > Methanobacteriota > Halobacterium)
The steps and any description are KEGG's general ones. This genome's genes are matched to them by orthology.
Class: Metabolism > Energy metabolism

CAM (Crassulacean acid metabolism), dark (module M00168, complete in this genome):
(1) Phosphoenolpyruvate + CO2 => Oxaloacetate. Orthophosphate + Oxaloacetate <=> H2O + Phosphoenolpyruvate + CO2 (R00345, EC 4.1.1.31). Catalysed by phosphoenolpyruvate carboxylase: ppc (Hhub_1919).
(2) Oxaloacetate => (S)-Malate. (S)-Malate + NAD+ <=> Oxaloacetate + NADH + H+ (R00342, EC 1.1.1.37). Catalysed by malate dehydrogenase: mdh (Hhub_3725).

Further reactions:
  3-Phospho-D-glycerate => 3-Phospho-D-glyceroyl phosphate. ATP + 3-Phospho-D-glycerate <=> ADP + 3-Phospho-D-glyceroyl phosphate (R01512, EC 2.7.2.3). Catalysed by phosphoglycerate kinase: pgk (Hhub_2527).
  3-Phospho-D-glyceroyl phosphate => D-Glyceraldehyde 3-phosphate. D-Glyceraldehyde 3-phosphate + Orthophosphate + NAD+ <=> 3-Phospho-D-glyceroyl phosphate + NADH + H+ (R01061, EC 1.2.1.59). Catalysed by glyceraldehyde-3-phosphate dehydrogenase (NAD(P)+) (phosphorylating): gap (Hhub_1290).
  3-Phospho-D-glyceroyl phosphate => D-Glyceraldehyde 3-phosphate. D-Glyceraldehyde 3-phosphate + Orthophosphate + NADP+ <=> 3-Phospho-D-glyceroyl phosphate + NADPH + H+ (R01063, EC 1.2.1.59). Catalysed by glyceraldehyde-3-phosphate dehydrogenase (NAD(P)+) (phosphorylating): gap.
  D-Glyceraldehyde 3-phosphate <=> Glycerone phosphate (R01015, EC 5.3.1.1). Catalysed by triosephosphate isomerase (TIM): tpiA (Hhub_2227).
  D-Glyceraldehyde 3-phosphate + Glycerone phosphate => D-Fructose 1,6-bisphosphate. D-Fructose 1,6-bisphosphate <=> Glycerone phosphate + D-Glyceraldehyde 3-phosphate (R01068, EC 4.1.2.13). Catalysed by fructose-bisphosphate aldolase, class I: fba (Hhub_1974).
  D-Fructose 1,6-bisphosphate => D-Fructose 6-phosphate. D-Fructose 1,6-bisphosphate + H2O <=> D-Fructose 6-phosphate + Orthophosphate (R00762, EC 3.1.3.11). Catalysed by fructose-1,6-bisphosphatase I: fbp (Hhub_1973).
  D-Erythrose 4-phosphate + Glycerone phosphate => Sedoheptulose 1,7-bisphosphate. Sedoheptulose 1,7-bisphosphate <=> Glycerone phosphate + D-Erythrose 4-phosphate (R01829, EC 4.1.2.13). Catalysed by fructose-bisphosphate aldolase, class I: fba.
  D-Ribose 5-phosphate <=> D-Ribulose 5-phosphate (R01056, EC 5.3.1.6). Catalysed by ribose 5-phosphate isomerase A: rpiA (Hhub_3676).
  Oxaloacetate => Phosphoenolpyruvate. ATP + Oxaloacetate <=> ADP + Phosphoenolpyruvate + CO2 (R00341, EC 4.1.1.49). Catalysed by phosphoenolpyruvate carboxykinase (ATP): Hhub_4027.
  (S)-Malate <=> Pyruvate + CO2. (S)-Malate + NADP+ <=> Pyruvate + CO2 + NADPH + H+ (R00216, EC 1.1.1.40). Catalysed by malate dehydrogenase (oxaloacetate-decarboxylating)(NADP+): maeB (Hhub_2956).

Modules complete in this genome:
  CAM (Crassulacean acid metabolism), dark (M00168)
